Multi-process regulation > G-protein-dependent signalling > heterotrimeric G-protein complex > non-canonical component alpha (XLG)
Spirodela polyrhiza, MapMan bin assignment (MapMan store resource 545)

Identifier: 27.9.2.2
Parent bin: Multi-process regulation > G-protein-dependent signalling > heterotrimeric G-protein complex

Genes assigned to this bin (3):
- spipo0g0016900
- spipo20g0013600
- spipo2g0116900
